Coenzyme A biosynthesis in Antarctobacter aquimaris

Class: Cofactor biosynthesis. Proteins placed by automatic annotation (unreviewed entries).

Sub-pathway: CoA from (R)-pantothenate
Step 1 of 5: pantothenate kinase (EC 2.7.1.33). Genes: coaX (MAA8898_00911, A0A238K0Y7)
  (R)-pantothenate + ATP = (R)-4'-phosphopantothenate + ADP + H(+) [RHEA:16373]
Step 3 of 5: phosphopantothenoylcysteine decarboxylase (EC 4.1.1.36); phosphopantothenate--cysteine ligase (CTP) (EC 6.3.2.5). Genes: coaBC (MAA8898_01802, A0A238K7S5)
  N-[(R)-4-phosphopantothenoyl]-L-cysteine + H(+) = (R)-4'-phosphopantetheine + CO2 [RHEA:16793]
  (R)-4'-phosphopantothenate + L-cysteine + CTP = N-[(R)-4-phosphopantothenoyl]-L-cysteine + CMP + diphosphate + H(+) [RHEA:19397]
Step 4 of 5: pantetheine-phosphate adenylyltransferase (EC 2.7.7.3). Genes: coaD (MAA8898_00698, A0A238JZK9)
  (R)-4'-phosphopantetheine + ATP + H(+) = 3'-dephospho-CoA + diphosphate [RHEA:19801]
Step 5 of 5: dephospho-CoA kinase (EC 2.7.1.24). Genes: coaE (MAA8898_00217, A0A238JQ77)
  3'-dephospho-CoA + ATP = ADP + CoA + H(+) [RHEA:18245]
